Hexose metabolism in Listeria grandensis FSL F6-0971

Class: Carbohydrate metabolism. Proteins placed by automatic annotation (unreviewed entries).

Member: aldose 1-epimerase (EC 5.1.3.3). Genes: PGRAN_13136 (W7BH58)
  alpha-D-glucose = beta-D-glucose [RHEA:10264]
